MapMan bin: Cell cycle organisation > DNA replication > elongation > DNA polymerase epsilon complex > non-catalytic component Dpb4
Species: Oryza alta
Database: MapMan bin assignment (PLAZA 5.0)
Identifier: 13.2.3.3.3
Parent bin: Cell cycle organisation > DNA replication > elongation > DNA polymerase epsilon complex

Genes assigned to this bin (2):
- GWHGAZTO052810
- GWHGAZTO099196
